L-threonine biosynthesis in Bermanella marisrubri

Class: Amino-acid biosynthesis. Proteins placed by automatic annotation (unreviewed entries).

Sub-pathway: L-threonine from L-aspartate
Step 1 of 5: aspartate kinase (EC 2.7.2.4). Genes: RED65_12992 (Q1MZC2), RED65_02569 (Q1N045)
  L-aspartate + ATP = 4-phospho-L-aspartate + ADP [RHEA:23776]
Step 2 of 5: aspartate-semialdehyde dehydrogenase (EC 1.2.1.11). Genes: asd (RED65_09189, Q1N6N8)
  L-aspartate 4-semialdehyde + phosphate + NADP(+) = 4-phospho-L-aspartate + NADPH + H(+) [RHEA:24284]
Step 3 of 5: homoserine dehydrogenase (EC 1.1.1.3). Genes: RED65_06252 (Q1N0D7)
  L-homoserine + NAD(+) = L-aspartate 4-semialdehyde + NADH + H(+) [RHEA:15757]
Step 4 of 5: homoserine kinase (EC 2.7.1.39). Genes: thrB (RED65_08359, Q1MZ79)
  L-homoserine + ATP = O-phospho-L-homoserine + ADP + H(+) [RHEA:13985]
Step 5 of 5: threonine synthase (EC 4.2.3.1). Genes: RED65_06247 (Q1N0D8)
  O-phospho-L-homoserine + H2O = L-threonine + phosphate [RHEA:10840]
